Folate transport and metabolism - Mycobacteroides abscessus subsp. massiliense CCUG 48898 = JCM 15300
KEGG pathway mabl04981
Organism: Mycobacteroides abscessus subsp. massiliense CCUG 48898 = JCM 15300 (Prokaryotes > Bacteria > Actinomycetota > Mycobacteroides)
The steps and any description are KEGG's general ones. This genome's genes are matched to them by orthology.
Class: Organismal Systems > Digestive system

[Genes]
MMASJCM_1112: 5-formyltetrahydrofolate cyclo-ligase [K01934; EC 6.3.3.2]
MMASJCM_3094: dihydrofolate reductase [K00287; EC 1.5.1.3]
MMASJCM_1263: serine hydroxymethyltransferase [K00600; EC 2.1.2.1]
MMASJCM_3095: thymidylate synthase [K00560; EC 2.1.1.45]
MMASJCM_2078: 5-methyltetrahydrofolate--homocysteine methyltransferase [K00548; EC 2.1.1.13]
